A KEGG organism pathway
Organism: Methylococcus mesophilus (Prokaryotes > Bacteria > other Gammaproteobacteria > Methylococcus)
Projected from a reference pathway through KEGG orthologs, so not all of it need apply to this organism.

## Reaction sequence 1
1) L-Valine <=> 3-Methyl-2-oxobutanoic acid. L-Valine + 2-Oxoglutarate <=> 3-Methyl-2-oxobutanoic acid + L-Glutamate (R01214, EC 2.6.1.42). Catalysed by branched-chain amino acid aminotransferase: OOT43_16945.
2) 3-Methyl-2-oxobutanoic acid => 2-Dehydropantoate. 5,10-Methylenetetrahydrofolate + 3-Methyl-2-oxobutanoic acid + H2O <=> Tetrahydrofolate + 2-Dehydropantoate (R01226, EC 2.1.2.11). Catalysed by 3-methyl-2-oxobutanoate hydroxymethyltransferase: panB (OOT43_17065).
3) 2-Dehydropantoate <=> (R)-Pantoate. (R)-Pantoate + NADP+ <=> 2-Dehydropantoate + NADPH + H+ (R02472, EC 1.1.1.169). Catalysed by 2-dehydropantoate 2-reductase: OOT43_16250.
4) New starting compound: L-Aspartate => beta-Alanine. L-Aspartate <=> beta-Alanine + CO2 (R00489, EC 4.1.1.11). Catalysed by aspartate 1-decarboxylase: OOT43_17055.
5) (R)-Pantoate + beta-Alanine => Pantothenate. ATP + (R)-Pantoate + beta-Alanine <=> AMP + Diphosphate + Pantothenate (R02473, EC 6.3.2.1). Catalysed by pantoate--beta-alanine ligase: panC (OOT43_17060).

## Reaction sequence 2
1) Pantothenate => D-4'-Phosphopantothenate. ATP + Pantothenate <=> ADP + D-4'-Phosphopantothenate (R03018, EC 2.7.1.33). Catalysed by type III pantothenate kinase: OOT43_00575.
2) D-4'-Phosphopantothenate => (R)-4'-Phosphopantothenoyl-L-cysteine. CTP + D-4'-Phosphopantothenate + L-Cysteine <=> CMP + Diphosphate + (R)-4'-Phosphopantothenoyl-L-cysteine (R04231, EC 6.3.2.5). Catalysed by phosphopantothenoylcysteine decarboxylase / phosphopantothenate---cysteine ligase: coaBC (OOT43_10510).
3) (R)-4'-Phosphopantothenoyl-L-cysteine => Pantetheine 4'-phosphate. (R)-4'-Phosphopantothenoyl-L-cysteine <=> Pantetheine 4'-phosphate + CO2 (R03269, EC 4.1.1.36). Catalysed by phosphopantothenoylcysteine decarboxylase / phosphopantothenate---cysteine ligase: coaBC.
4) Pantetheine 4'-phosphate <=> Dephospho-CoA. ATP + Pantetheine 4'-phosphate <=> Diphosphate + Dephospho-CoA (R03035, EC 2.7.7.3). Catalysed by pantetheine-phosphate adenylyltransferase: coaD (OOT43_12465).
5) Dephospho-CoA => CoA. ATP + Dephospho-CoA <=> ADP + CoA (R00130, EC 2.7.1.24). Catalysed by dephospho-CoA kinase: coaE (OOT43_20165).

## Further reactions
* Pantetheine 4'-phosphate <=> Dephospho-CoA. Dephospho-CoA + H2O <=> Pantetheine 4'-phosphate + AMP (R03036, EC 3.6.1.9). Catalysed by nucleoside triphosphate diphosphatase: mazG (OOT43_12565).
* CoA + Apo-[acyl-carrier protein] => Acyl-carrier protein + Adenosine 3',5'-bisphosphate. CoA + Apo-[acyl-carrier protein] <=> Adenosine 3',5'-bisphosphate + Acyl-carrier protein (R01625, EC 2.7.8.-). Catalysed by 4'-phosphopantetheinyl transferase: OOT43_01320.
* Pyruvate => (S)-2-Acetolactate. (S)-2-Acetolactate + CO2 <=> 2 Pyruvate (R00226, EC 2.2.1.6). Catalysed by acetolactate synthase I/II/III large subunit: alsS (OOT43_04675), OOT43_17295; acetolactate synthase I/III small subunit: ilvN (OOT43_17290).
* (S)-2-Acetolactate => (R)-2,3-Dihydroxy-3-methylbutanoate. (R)-2,3-Dihydroxy-3-methylbutanoate + NADP+ <=> (S)-2-Acetolactate + NADPH + H+ (R04439, EC 1.1.1.86). Catalysed by ketol-acid reductoisomerase: ilvC (OOT43_17285).
* (R)-2,3-Dihydroxy-3-methylbutanoate => 3-Methyl-2-oxobutanoic acid. (R)-2,3-Dihydroxy-3-methylbutanoate <=> 3-Methyl-2-oxobutanoic acid + H2O (R04441, EC 4.2.1.9). Catalysed by dihydroxy-acid dehydratase: ilvD (OOT43_20215).
* Pantetheine => Pantetheine 4'-phosphate. ATP + Pantetheine <=> ADP + Pantetheine 4'-phosphate (R02971, EC 2.7.1.33). Catalysed by type III pantothenate kinase: OOT43_00575.
* N-((R)-Pantothenoyl)-L-cysteine => (R)-4'-Phosphopantothenoyl-L-cysteine. ATP + N-((R)-Pantothenoyl)-L-cysteine <=> ADP + (R)-4'-Phosphopantothenoyl-L-cysteine (R04391, EC 2.7.1.33). Catalysed by type III pantothenate kinase: OOT43_00575.

The pathway described above: Pantothenate and CoA biosynthesis - Methylococcus mesophilus
KEGG pathway mmeo00770
Class: Metabolism > Metabolism of cofactors and vitamins

## Modules complete in this genome
* Valine/isoleucine biosynthesis, pyruvate => valine / 2-oxobutanoate => isoleucine (M00019)
* Pantothenate biosynthesis, valine/L-aspartate => pantothenate (M00119)
* Coenzyme A biosynthesis, pantothenate => CoA (M00120)
